Halorhabdus tiamatea SARL4B type strain: SARL4B

Carbohydrate-active enzymes of this genome, by CAZy family (locus or protein name [GenBank protein]).
Taxonomy ID: 1033806
Lineage: cellular organisms; Archaea; Methanobacteriati; Methanobacteriota; Stenosarchaea group; Halobacteria; Halobacteriales; Haloarculaceae; Halorhabdus; Halorhabdus tiamatea
Glycoside Hydrolases (GH) in 61 proteins; GlycosylTransferases (GT) in 25 proteins; Polysaccharide Lyases (PL) in 1 proteins; Carbohydrate-Binding Modules (CBM) in 11 proteins

GH2 (3): HTIA_1885 [CCQ34004.1]; HTIA_2226 [CCQ34337.1]; HTIA_1067 [CCQ33205.1]
GH3 (6): HTIA_0724 [CCQ32864.1]; HTIA_1091 [CCQ33229.1]; HTIA_1246 [CCQ33380.1]; HTIA_1431 [CCQ33558.1]; HTIA_2742 [CCQ34845.1]; HTIA_0904 [CCQ33043.1]
GH4 (1): HTIA_0721 [CCQ32861.1]
GH5 (4): HTIA_2116 [CCQ34230.1]; HTIA_2117 [CCQ34231.1]; HTIA_2121 [CCQ34235.1]; HTIA_0485 [CCQ32630.1]
GH5+CBM6 (1): HTIA_2123 [CCQ34237.1]
GH5+CBM9 (1): HTIA_1529 [CCQ33656.1]
GH9+CBM3 (1): HTIA_2124 [CCQ34238.1]
GH10 (4): HTIA_1561 [CCQ33688.1]; HTIA_0962 [CCQ33100.1]; HTIA_2119 [CCQ34233.1]; HTIA_2120 [CCQ34234.1]
GH11+CBM13 (1): HTIA_1702 [CCQ33828.1]
GH11+CBM6 (1): HTIA_1703 [CCQ33829.1]
GH12 (1): HTIA_2118 [CCQ34232.1]
GH13 (7): HTIA_0919 [CCQ33058.1]; HTIA_0920 [CCQ33059.1]; HTIA_0927 [CCQ33066.1]; HTIA_0928 [CCQ33067.1]; HTIA_0925 [CCQ33064.1]; HTIA_0926 [CCQ33065.1]; HTIA_2290 (fragment) [CCQ34399.1]
GH31 (1): HTIA_0930 [CCQ33069.1]
GH32 (2): HTIA_0931 [CCQ33070.1]; HTIA_1058 [CCQ33196.1]
GH39 (1): HTIA_1223 [CCQ33359.1]
GH42 (1): HTIA_p2897 [CCQ34999.1]
GH43+CBM85 (1): HTIA_2151 [CCQ34263.1]
GH43+CBM91 (2): HTIA_1294 [CCQ33428.1]; HTIA_2442 [CCQ34550.1]
GH51 (6): HTIA_1044 [CCQ33182.1]; HTIA_p2907 [CCQ35009.1]; HTIA_p2905 [CCQ35007.1]; HTIA_p2906 [CCQ35008.1]; HTIA_p2912 [CCQ35014.1]; HTIA_p2908 [CCQ35010.1]
GH67 (1): HTIA_0732 [CCQ32872.1]
GH77 (1): HTIA_0916 [CCQ33055.1]
GH88 (1): HTIA_p2894 [CCQ34996.1]
GH93 (1): HTIA_p2903 (fragment) [CCQ35005.1]
GH94 (3): HTIA_1242 [CCQ33376.1]; HTIA_1241 [CCQ33375.1]; HTIA_0903 [CCQ33042.1]
GH95 (1): HTIA_2443 [CCQ34551.1]
GH97 (1): HTIA_1045 [CCQ33183.1]
GH127 (2): HTIA_1043 [CCQ33181.1]; HTIA_p2902 [CCQ35004.1]
GH154 (1): HTIA_p2893 [CCQ34995.1]
GH161 (1): HTIA_0902 [CCQ33041.1]
GHnc (1): HTIA_2449 [CCQ34557.1]
GT2 (9): HTIA_1481 [CCQ33608.1]; HTIA_0572 [CCQ32716.1]; HTIA_2660 [CCQ34765.1]; HTIA_1109 [CCQ33247.1]; HTIA_2007 [CCQ34121.1]; HTIA_2653 [CCQ34758.1]; HTIA_0943 (short fragment) [CCQ33082.1]; HTIA_1804 [CCQ33928.1]; HTIA_2695 [CCQ34799.1]
GT4 (11): HTIA_0045 [CCQ32197.1]; HTIA_0351 [CCQ32499.1]; HTIA_0668 [CCQ32810.1]; HTIA_0906 [CCQ33045.1]; HTIA_0999 [CCQ33137.1]; HTIA_2654 [CCQ34759.1]; HTIA_2656 [CCQ34761.1]; HTIA_2657 [CCQ34762.1]; HTIA_2658 [CCQ34763.1]; HTIA_2716 [CCQ34820.1]; HTIA_0982 (fragment) [CCQ33120.1]
GT35 (1): HTIA_0915 [CCQ33054.1]
GT66 (1): HTIA_2714 [CCQ34818.1]
GT75 (1): HTIA_1796 [CCQ33920.1]
GT81 (1): HTIA_1115 [CCQ33253.1]
GTnc (1): HTIA_0996 [CCQ33134.1]
PL1 (1): HTIA_2122 [CCQ34236.1]
CBM85+CBM85+GH10 (1): HTIA_0848 [CCQ32988.1]
CBM85+GH10 (1): HTIA_0847 [CCQ32987.1]
CBM108 (1): HTIA_1926 [CCQ34044.1]